MapMan bin: Nucleotide metabolism > purines > salvage pathway > adenine phosphoribosyltransferase (APT)
Species: Beta vulgaris subsp. vulgaris
Database: MapMan bin assignment (MapMan store resource 534)
Identifier: 6.1.3.1
Parent bin: Nucleotide metabolism > purines > salvage pathway

Genes assigned to this bin (3):
- bv1_015260_dojo
- bv2_030580_yqaq
- bv5_097810_jkfh
